Pathway: Basal transcription factors - Lucilia cuprina (Australian sheep blowfly)
KEGG pathway lcq03022
Organism: Lucilia cuprina (Australian sheep blowfly) (Eukaryotes > Animals > Insects > Diptera)
Derived from the reference map by orthology, which does not show that the pathway is active here.
Only part of this genome's gene assignments is listed here.
Class: Genetic Information Processing > Transcription

Genes
* Cdk7 (111686886): cyclin-dependent kinase 7 [K02202; EC 2.7.11.22, 2.7.11.23]
* 111684480: TBP-related factor [K03120]
* Tbp (111686322): TATA-box-binding protein [K03120]
* TfIIA-L (111686827): transcription initiation factor IIA subunit 1 isoform X1 [K03122]
* TfIIA-S (111690575): transcription initiation factor IIA subunit 2 [K03123]
* TfIIB (111683912): transcription initiation factor IIB [K03124]
* Taf1 (111684809): transcription initiation factor TFIID subunit 1 isoform X1 [K03125; EC 2.3.1.48, 2.7.11.1]
* Taf12 (111689596): transcription initiation factor TFIID subunit 12 isoform X1 [K03126]
* Taf13 (111684327): transcription initiation factor TFIID subunit 13 [K03127]
* Taf2 (111682669): transcription initiation factor TFIID subunit 2 [K03128]
* Taf4 (111683586): transcription initiation factor TFIID subunit 4 isoform X1 [K03129]
* Taf5 (111676170): transcription initiation factor TFIID subunit 5 [K03130]
* wda (111690769): TAF5-like RNA polymerase II p300\/CBP-associated factor-associated factor 65 kDa subunit 5L [K03130]
* Taf6 (111677881): transcription initiation factor TFIID subunit 6 [K03131]
* Taf7 (111682399): transcription initiation factor TFIID subunit 7 [K03132]
* Taf9 (111683578): transcription initiation factor TFIID subunit 9 [K03133]
* 111680585: transcription initiation factor TFIID subunit 10b [K03134]
* Taf10 (111680677): transcription initiation factor TFIID subunit 10 [K03134]
* Taf11 (111682479): transcription initiation factor TFIID subunit 11 [K03135]
* TfIIEalpha (111687021): general transcription factor IIE subunit 1 [K03136]
* TfIIEbeta (111686585): general transcription factor IIE subunit 2 [K03137]
* TfIIFalpha (111675448): general transcription factor IIF subunit 1 [K03138]
* TfIIFbeta (111677259): general transcription factor IIF subunit 2 [K03139; EC 5.6.2.-]
* Tfb1 (111683442): general transcription factor IIH subunit 1 [K03141]
* Ssl1 (111688077): general transcription factor IIH subunit 2 [K03142]
* Tfb4 (111681389): general transcription factor IIH subunit 3 [K03143]
* mrn (111685864): general transcription factor IIH subunit 4 [K03144]
* CycH (111685743): cyclin-H [K06634]
* Mat1 (111681665): CDK-activating kinase assembly factor MAT1 [K10842]
* hay (111677282): general transcription and DNA repair factor IIH helicase subunit XPB [K10843; EC 5.6.2.4]
* Xpd (111682379): general transcription and DNA repair factor IIH helicase subunit XPD isoform X1 [K10844; EC 5.6.2.3]
* Tfb5 (111691213): general transcription factor IIH subunit 5 [K10845]
* Taf8 (111679676): transcription initiation factor TFIID subunit 8 [K14649]
* Taf3 (111674930): uncharacterized protein LOC111674930 isoform X1 [K14650]
